A KEGG organism pathway
Organism: Pseudomonas solani Sm006 (Prokaryotes > Bacteria > other Gammaproteobacteria > Pseudomonas)
Projected from a reference pathway through KEGG orthologs, so not all of it need apply to this organism.

[Reaction sequence 1]
(1) Acetyl-CoA <=> Acetyl phosphate. Acetyl-CoA + Orthophosphate <=> CoA + Acetyl phosphate (R00230, EC 2.3.1.8). Catalysed by phosphate acetyltransferase: pta (PSm6_10780).
(2) Acetyl phosphate <=> Acetate. ATP + Acetate <=> ADP + Acetyl phosphate (R00315, EC 2.7.2.1). Catalysed by acetate kinase: PSm6_10770.

[Further reactions]
L-Glutamate => 2-Oxoglutarate. L-Glutamate + NAD+ + H2O <=> 2-Oxoglutarate + Ammonia + NADH + H+ (R00243, EC 1.4.1.2). Catalysed by glutamate dehydrogenase: gdhB (PSm6_38310).
Taurine => 5-L-Glutamyl-taurine. (5-L-Glutamyl)-peptide + Taurine <=> Peptide + 5-L-Glutamyl-taurine (R01687, EC 2.3.2.2). Catalysed by gamma-glutamyltranspeptidase / glutathione hydrolase: PSm6_23940.
Taurine => Aminoacetaldehyde + Sulfite. Taurine + 2-Oxoglutarate + Oxygen <=> Sulfite + Aminoacetaldehyde + Succinate + CO2 (R05320, EC 1.14.11.17). Catalysed by taurine dioxygenase: tauD_1 (PSm6_17610).
L-Alanine <=> Pyruvate. L-Alanine + NAD+ + H2O <=> Pyruvate + Ammonia + NADH + H+ (R00396, EC 1.4.1.1). Catalysed by alanine dehydrogenase: ald (PSm6_50040).

The pathway described above: Taurine and hypotaurine metabolism - Pseudomonas solani Sm006
KEGG pathway psoa00430
Class: Metabolism > Metabolism of other amino acids

[Modules complete in this genome]
Phosphate acetyltransferase-acetate kinase pathway, acetyl-CoA => acetate (M00579)
